photorespiration in Dictyota dichotoma
Subsystem of 16bestgem Dictyota dichotoma MALE, a genome-scale metabolic model of Dictyota dichotoma. It holds 7 reactions and 24 genes.

1. ATP:(R)-glycerate 3-phosphotransferase
   D-glycerate + ATP → H+ + 3-phospho-D-glycerate + ADP  (cytosol)
   Genes: D_dichotoma_M_contig1340_2591_1

2. glycerate dehydrogenase
   NAD+ + D-glycerate ⇌ H+ + hydroxypyruvate + NADH  (cytosol)
   Genes: D_dichotoma_M_contig217_7199_1

3. 5,10-Methylenetetrahydrofolate:glycine hydroxymethyltransferase
   L-serine + a tetrahydrofolate ⇌ glycine + a 5,10-methylenetetrahydrofolate + H2O  (cytosol)
   Genes: (D_dichotoma_M_contig1790_5212_1) or (D_dichotoma_M_contig934_20079_1)

4. glycine synthase
   glycine + a tetrahydrofolate + NAD+ ⇌ a 5,10-methylenetetrahydrofolate + ammonium + CO2 + NADH  (cytosol)
   Genes: (D_dichotoma_M_contig17_4763_1) or (D_dichotoma_M_contig17_4762_1) or (D_dichotoma_M_contig133_2539_1) or (D_dichotoma_M_contig19_5760_1 and D_dichotoma_M_contig19_5761_1)

5. Glycine:2-oxoglutarate aminotransferase
   glycine + 2-oxoglutarate ⇌ glyoxylate + L-glutamate  (cytosol)
   Genes: (D_dichotoma_M_contig3660_12291_1 and D_dichotoma_M_contig1754_5059_1) or (D_dichotoma_M_contig533_15881_1) or (D_dichotoma_M_contig135_2641_1)

6. 2-Phosphoglycolate phosphohydrolase
   H2O + 2-phosphoglycolate → glycolate + phosphate  (cytosol)
   Genes: (D_dichotoma_M_contig217_7198_1) or (D_dichotoma_M_contig303_10517_1) or (D_dichotoma_M_contig3469_11778_1) or (D_dichotoma_M_contig3469_11778_1 and D_dichotoma_M_contig303_10517_1) or (D_dichotoma_M_contig282_9738_1 and D_dichotoma_M_contig121_1700_1) or (D_dichotoma_M_contig114_1170_1)

7. (S)-2-hydroxy-acid oxidase
   glycolate + dioxygen → glyoxylate + hydrogen peroxide  (cytosol)
   Genes: (D_dichotoma_M_contig1594_4115_1) or (D_dichotoma_M_contig1630_4407_1) or (D_dichotoma_M_contig858_19355_1) or (D_dichotoma_M_contig326_11219_1) or (D_dichotoma_M_contig1491_3523_1) or (D_dichotoma_M_contig1630_4407_1 and D_dichotoma_M_contig1491_3523_1) or (D_dichotoma_M_contig1630_4407_1 and D_dichotoma_M_contig1594_4115_1 and D_dichotoma_M_contig1491_3523_1)